Phospholipid metabolism in Natronosporangium hydrolyticum

Class: Lipid metabolism. Proteins placed by automatic annotation (unreviewed entries).

Other members. Genes: pgsA (JQS43_17865, A0A895Y6T8), JQS43_12835 (A0A895YG01)
